Organism: Sphingobium herbicidovorans NBRC 16415. Proteins placed by automatic annotation (unreviewed entries).

Sub-pathway: dimethylallyl diphosphate from (2E)-4-hydroxy-3-methylbutenyl diphosphate
Step 1 of 1: 4-hydroxy-3-methylbut-2-enyl diphosphate reductase (EC 1.17.7.4). Genes: ispH (BV98_000493, A0A086PE19)
  dimethylallyl diphosphate + 2 oxidized [2Fe-2S]-[ferredoxin] + H2O = (2E)-4-hydroxy-3-methylbut-2-enyl diphosphate + 2 reduced [2Fe-2S]-[ferredoxin] + 2 H(+) [RHEA:24825]
  isopentenyl diphosphate + 2 oxidized [2Fe-2S]-[ferredoxin] + H2O = (2E)-4-hydroxy-3-methylbut-2-enyl diphosphate + 2 reduced [2Fe-2S]-[ferredoxin] + 2 H(+) [RHEA:24488]

Pathway: dimethylallyl diphosphate biosynthesis (isoprenoid biosynthesis) in Sphingobium herbicidovorans NBRC 16415.
